CTP biosynthesis via salvage pathway in Oidiodendron maius Zn

Class: Pyrimidine metabolism. Proteins placed by automatic annotation (unreviewed entries).

Sub-pathway: CTP from cytidine
Step 1 of 3: uridine/cytidine kinase (EC 2.7.1.48). Genes: OIDMADRAFT_164507 (A0A0C3GVY7)
  uridine + ATP = UMP + ADP + H(+) [RHEA:16825]
  cytidine + ATP = CMP + ADP + H(+) [RHEA:24674]
